L-histidine degradation into L-glutamate in Gelidibacter sediminis

Class: Amino-acid degradation. Proteins placed by automatic annotation (unreviewed entries).

Sub-pathway: N-formimidoyl-L-glutamate from L-histidine
Step 1 of 3: histidine ammonia-lyase (EC 4.3.1.3). Genes: BXY82_2236 (A0A4R7Q127)
  L-histidine = trans-urocanate + NH4(+) [RHEA:21232]
Step 2 of 3: urocanate hydratase (EC 4.2.1.49). Genes: BXY82_1353 (A0A4R7QAI7)
  4-imidazolone-5-propanoate = trans-urocanate + H2O [RHEA:13101]
Step 3 of 3: imidazolonepropionase (EC 3.5.2.7). Genes: hutI (BXY82_1964, A0A4V3F8D2)
  4-imidazolone-5-propanoate + H2O = N-formimidoyl-L-glutamate [RHEA:23660]
